A KEGG organism pathway
Organism: Teichococcus cervicalis (Prokaryotes > Bacteria > Alphaproteobacteria > Roseomonas)
Derived from the reference map by orthology, which does not show that the pathway is active here.

Reaction sequence 1:
(1) L-Aspartate => 4-Phospho-L-aspartate. ATP + L-Aspartate <=> ADP + 4-Phospho-L-aspartate (R00480, EC 2.7.2.4). Catalysed by aspartate kinase: PFY06_07875.
(2) 4-Phospho-L-aspartate => L-Aspartate 4-semialdehyde. L-Aspartate 4-semialdehyde + Orthophosphate + NADP+ <=> 4-Phospho-L-aspartate + NADPH + H+ (R02291, EC 1.2.1.11). Catalysed by aspartate-semialdehyde dehydrogenase: PFY06_03670, PFY06_05180.
(3) L-Aspartate 4-semialdehyde => (2S,4S)-4-Hydroxy-2,3,4,5-tetrahydrodipicolinate. L-Aspartate 4-semialdehyde + Pyruvate <=> (2S,4S)-4-Hydroxy-2,3,4,5-tetrahydrodipicolinate + H2O (R10147, EC 4.3.3.7). Catalysed by 4-hydroxy-tetrahydrodipicolinate synthase: PFY06_17750, PFY06_17805, PFY06_19245, dapA (PFY06_06930), PFY06_09870.
(4) (2S,4S)-4-Hydroxy-2,3,4,5-tetrahydrodipicolinate => 2,3,4,5-Tetrahydrodipicolinate. 2,3,4,5-Tetrahydrodipicolinate + NAD+ + H2O <=> (2S,4S)-4-Hydroxy-2,3,4,5-tetrahydrodipicolinate + NADH + H+ (R04198, EC 1.17.1.8). Catalysed by 4-hydroxy-tetrahydrodipicolinate reductase: dapB (PFY06_00755). Alternatively: 2,3,4,5-Tetrahydrodipicolinate + NADP+ + H2O <=> (2S,4S)-4-Hydroxy-2,3,4,5-tetrahydrodipicolinate + NADPH + H+ (R04199, EC 1.17.1.8). Catalysed by 4-hydroxy-tetrahydrodipicolinate reductase: dapB.
(5) 2,3,4,5-Tetrahydrodipicolinate => N-Succinyl-2-L-amino-6-oxoheptanedioate. Succinyl-CoA + 2,3,4,5-Tetrahydrodipicolinate + H2O <=> CoA + N-Succinyl-2-L-amino-6-oxoheptanedioate (R04365, EC 2.3.1.117). Catalysed by 2,3,4,5-tetrahydropyridine-2,6-dicarboxylate N-succinyltransferase: dapD (PFY06_10370).
(6) N-Succinyl-2-L-amino-6-oxoheptanedioate <=> N-Succinyl-LL-2,6-diaminoheptanedioate. N-Succinyl-LL-2,6-diaminoheptanedioate + 2-Oxoglutarate <=> N-Succinyl-2-L-amino-6-oxoheptanedioate + L-Glutamate (R04475, EC 2.6.1.17). Catalysed by acetylornithine/N-succinyldiaminopimelate aminotransferase: PFY06_15535; N-succinyldiaminopimelate aminotransferase: PFY06_11155.
(7) N-Succinyl-LL-2,6-diaminoheptanedioate => LL-2,6-Diaminoheptanedioate. N-Succinyl-LL-2,6-diaminoheptanedioate + H2O <=> Succinate + LL-2,6-Diaminoheptanedioate (R02734, EC 3.5.1.18). Catalysed by succinyl-diaminopimelate desuccinylase: dapE (PFY06_10365).
(8) LL-2,6-Diaminoheptanedioate <=> meso-2,6-Diaminoheptanedioate (R02735, EC 5.1.1.7). Catalysed by diaminopimelate epimerase: dapF (PFY06_03430).
(9) meso-2,6-Diaminoheptanedioate => L-Lysine. meso-2,6-Diaminoheptanedioate <=> L-Lysine + CO2 (R00451, EC 4.1.1.20). Catalysed by diaminopimelate decarboxylase: lysA (PFY06_15600).

Further reactions:
meso-2,6-Diaminoheptanedioate => UDP-N-acetylmuramoyl-L-alanyl-gamma-D-glutamyl-meso-2,6-diaminopimelate. ATP + UDP-N-acetylmuramoyl-L-alanyl-D-glutamate + meso-2,6-Diaminoheptanedioate <=> ADP + Orthophosphate + UDP-N-acetylmuramoyl-L-alanyl-gamma-D-glutamyl-meso-2,6-diaminopimelate (R02788, EC 6.3.2.13). Catalysed by UDP-N-acetylmuramoyl-L-alanyl-D-glutamate--2,6-diaminopimelate ligase: PFY06_06540.
UDP-N-acetylmuramoyl-L-alanyl-gamma-D-glutamyl-meso-2,6-diaminopimelate => UDP-N-acetylmuramoyl-L-alanyl-D-glutamyl-6-carboxy-L-lysyl-D-alanyl-D-alanine. ATP + UDP-N-acetylmuramoyl-L-alanyl-gamma-D-glutamyl-meso-2,6-diaminopimelate + D-Alanyl-D-alanine <=> ADP + Orthophosphate + UDP-N-acetylmuramoyl-L-alanyl-D-glutamyl-6-carboxy-L-lysyl-D-alanyl-D-alanine (R04617, EC 6.3.2.10). Catalysed by UDP-N-acetylmuramoyl-tripeptide--D-alanyl-D-alanine ligase: murF (PFY06_06535).
L-Homoserine <=> L-Aspartate 4-semialdehyde. L-Homoserine + NAD+ <=> L-Aspartate 4-semialdehyde + NADH + H+ (R01773, EC 1.1.1.3). Catalysed by homoserine dehydrogenase: PFY06_07320.
L-Homoserine <=> L-Aspartate 4-semialdehyde. L-Homoserine + NADP+ <=> L-Aspartate 4-semialdehyde + NADPH + H+ (R01775, EC 1.1.1.3). Catalysed by homoserine dehydrogenase: PFY06_07320.

This pathway is Lysine biosynthesis - Teichococcus cervicalis.
KEGG pathway rcv00300
Class: Metabolism > Amino acid metabolism

Modules complete in this genome:
Lysine biosynthesis, succinyl-DAP pathway, aspartate => lysine (M00016)
